Purine metabolism - Vibrio chaetopteri
KEGG pathway vck00230
Organism: Vibrio chaetopteri (Prokaryotes > Bacteria > other Gammaproteobacteria > Vibrio)
Genes are placed on KEGG's reference pathway by orthology. The organism may not use every step.
Class: Metabolism > Nucleotide metabolism

[De novo purine biosynthesis, PRPP + glutamine => IMP (module M00048, complete in this genome)]
Step 1: 5-Phospho-alpha-D-ribose 1-diphosphate + L-Glutamine => 5-Phosphoribosylamine. 5-Phosphoribosylamine + Diphosphate + L-Glutamate <=> L-Glutamine + 5-Phospho-alpha-D-ribose 1-diphosphate + H2O (R01072, EC 2.4.2.14). Catalysed by amidophosphoribosyltransferase: purF (PG915_05980).
Step 2: 5-Phosphoribosylamine => 5'-Phosphoribosylglycinamide. ATP + 5-Phosphoribosylamine + Glycine <=> ADP + Orthophosphate + 5'-Phosphoribosylglycinamide (R04144, EC 6.3.4.13). Catalysed by phosphoribosylamine---glycine ligase: purD (PG915_15950).
Step 3: 5'-Phosphoribosylglycinamide => 5'-Phosphoribosyl-N-formylglycinamide. 10-Formyltetrahydrofolate + 5'-Phosphoribosylglycinamide <=> Tetrahydrofolate + 5'-Phosphoribosyl-N-formylglycinamide (R04325, EC 2.1.2.2). Catalysed by phosphoribosylglycinamide formyltransferase 1: purN (PG915_12860). Alternatively: Formate + ATP + 5'-Phosphoribosylglycinamide <=> ADP + Orthophosphate + 5'-Phosphoribosyl-N-formylglycinamide (R06974, EC 6.3.1.21). Catalysed by phosphoribosylglycinamide formyltransferase 2: purT (PG915_09190).
Step 4: 5'-Phosphoribosyl-N-formylglycinamide => 2-(Formamido)-N1-(5'-phosphoribosyl)acetamidine. ATP + 5'-Phosphoribosyl-N-formylglycinamide + L-Glutamine + H2O <=> ADP + Orthophosphate + 2-(Formamido)-N1-(5'-phosphoribosyl)acetamidine + L-Glutamate (R04463, EC 6.3.5.3). Catalysed by phosphoribosylformylglycinamidine synthase: purL (PG915_04200).
Step 5: 2-(Formamido)-N1-(5'-phosphoribosyl)acetamidine => Aminoimidazole ribotide. ATP + 2-(Formamido)-N1-(5'-phosphoribosyl)acetamidine <=> ADP + Orthophosphate + Aminoimidazole ribotide (R04208, EC 6.3.3.1). Catalysed by phosphoribosylformylglycinamidine cyclo-ligase: purM (PG915_12855).
Step 6: Aminoimidazole ribotide => 5-Carboxyamino-1-(5-phospho-D-ribosyl)imidazole. ATP + Aminoimidazole ribotide + HCO3- <=> ADP + Orthophosphate + 5-Carboxyamino-1-(5-phospho-D-ribosyl)imidazole (R07404, EC 6.3.4.18). Catalysed by 5-(carboxyamino)imidazole ribonucleotide synthase: PG915_00995.
Step 7: 5-Carboxyamino-1-(5-phospho-D-ribosyl)imidazole <=> 1-(5-Phospho-D-ribosyl)-5-amino-4-imidazolecarboxylate (R07405, EC 5.4.99.18). Catalysed by 5-(carboxyamino)imidazole ribonucleotide mutase: purE (PG915_01000).
Step 8: 1-(5-Phospho-D-ribosyl)-5-amino-4-imidazolecarboxylate <=> 1-(5'-Phosphoribosyl)-5-amino-4-(N-succinocarboxamide)-imidazole. ATP + 1-(5-Phospho-D-ribosyl)-5-amino-4-imidazolecarboxylate + L-Aspartate <=> ADP + Orthophosphate + 1-(5'-Phosphoribosyl)-5-amino-4-(N-succinocarboxamide)-imidazole (R04591, EC 6.3.2.6). Catalysed by phosphoribosylaminoimidazole-succinocarboxamide synthase: PG915_07840.
Step 9: 1-(5'-Phosphoribosyl)-5-amino-4-(N-succinocarboxamide)-imidazole <=> 1-(5'-Phosphoribosyl)-5-amino-4-imidazolecarboxamide. 1-(5'-Phosphoribosyl)-5-amino-4-(N-succinocarboxamide)-imidazole <=> Fumarate + 1-(5'-Phosphoribosyl)-5-amino-4-imidazolecarboxamide (R04559, EC 4.3.2.2). Catalysed by adenylosuccinate lyase: purB (PG915_11145).
Step 10: 1-(5'-Phosphoribosyl)-5-amino-4-imidazolecarboxamide => 1-(5'-Phosphoribosyl)-5-formamido-4-imidazolecarboxamide. 10-Formyltetrahydrofolate + 1-(5'-Phosphoribosyl)-5-amino-4-imidazolecarboxamide <=> Tetrahydrofolate + 1-(5'-Phosphoribosyl)-5-formamido-4-imidazolecarboxamide (R04560, EC 2.1.2.3). Catalysed by phosphoribosylaminoimidazolecarboxamide formyltransferase / IMP cyclohydrolase: purH (PG915_15945).
Step 11: 1-(5'-Phosphoribosyl)-5-formamido-4-imidazolecarboxamide <=> IMP. IMP + H2O <=> 1-(5'-Phosphoribosyl)-5-formamido-4-imidazolecarboxamide (R01127, EC 3.5.4.10). Catalysed by phosphoribosylaminoimidazolecarboxamide formyltransferase / IMP cyclohydrolase: purH.

[Adenine ribonucleotide degradation, AMP => Urate (module M00958, complete in this genome)]
Step 1: AMP => IMP. Reaction R00181. No gene is listed for this step.
Step 2: IMP => Inosine. IMP + H2O <=> Inosine + Orthophosphate (R01126, EC 3.1.3.5). Catalysed by 5'-nucleotidase: PG915_23365; 5'/3'-nucleotidase: surE (PG915_03070); 5'-nucleotidase / UDP-sugar diphosphatase: ushA (PG915_04855).
Step 3: From the substrate of step 1: AMP => Adenosine. AMP + H2O <=> Adenosine + Orthophosphate (R00183, EC 3.1.3.5). Catalysed by 5'-nucleotidase: PG915_23365; 5'/3'-nucleotidase: surE; 5'-nucleotidase / UDP-sugar diphosphatase: ushA.
Step 4: Adenosine => Inosine. Adenosine + H2O <=> Inosine + Ammonia (R01560, EC 3.5.4.4). Catalysed by adenosine deaminase: add (PG915_16850), add (PG915_17515); purine-nucleoside/S-methyl-5'-thioadenosine phosphorylase / adenosine deaminase: pgeF (PG915_03575).
Step 5: Inosine <=> Hypoxanthine. Inosine + Orthophosphate <=> Hypoxanthine + alpha-D-Ribose 1-phosphate (R01863, EC 2.4.2.1). Catalysed by purine-nucleoside phosphorylase: deoD (PG915_13335), deoD (PG915_17685), deoD (PG915_20955); purine-nucleoside/S-methyl-5'-thioadenosine phosphorylase / adenosine deaminase: pgeF; purine/pyrimidine-nucleoside phosphorylase: PG915_16775, PG915_24240.
Step 6: Hypoxanthine => Xanthine. Hypoxanthine + NAD+ + H2O <=> Xanthine + NADH + H+ (R01768, EC 1.17.1.4). Catalysed by xanthine dehydrogenase small subunit: xdhA (PG915_09650); xanthine dehydrogenase large subunit: xdhB (PG915_09655).
Step 7: Xanthine => Urate. Xanthine + NAD+ + H2O <=> Urate + NADH + H+ (R02103, EC 1.17.1.4). Catalysed by xanthine dehydrogenase small subunit: xdhA; xanthine dehydrogenase large subunit: xdhB.

[Guanine ribonucleotide biosynthesis, IMP => GDP,GTP (module M00050, complete in this genome)]
Step 1: IMP => Xanthosine 5'-phosphate. IMP + NAD+ + H2O <=> Xanthosine 5'-phosphate + NADH + H+ (R01130, EC 1.1.1.205). Catalysed by IMP dehydrogenase: guaB (PG915_03890).
Step 2: Xanthosine 5'-phosphate => GMP. ATP + Xanthosine 5'-phosphate + Ammonia <=> AMP + Diphosphate + GMP (R01230, EC 6.3.5.2). Catalysed by GMP synthase (glutamine-hydrolysing): guaA (PG915_03895). Alternatively: ATP + Xanthosine 5'-phosphate + L-Glutamine + H2O <=> AMP + Diphosphate + GMP + L-Glutamate (R01231, EC 6.3.5.2). Catalysed by GMP synthase (glutamine-hydrolysing): guaA.
Step 3: GMP <=> GDP. ATP + GMP <=> ADP + GDP (R00332, EC 2.7.4.8). Catalysed by guanylate kinase: gmk (PG915_01700).
Step 4: GDP <=> GTP. ATP + GDP <=> ADP + GTP (R00330, EC 2.7.4.6). Catalysed by nucleoside-diphosphate kinase: ndk (PG915_03830).

[Adenine ribonucleotide biosynthesis, IMP => ADP,ATP (module M00049, complete in this genome)]
Step 1: IMP => N6-(1,2-Dicarboxyethyl)-AMP. GTP + IMP + L-Aspartate <=> GDP + Orthophosphate + N6-(1,2-Dicarboxyethyl)-AMP (R01135, EC 6.3.4.4). Catalysed by adenylosuccinate synthase: PG915_15460.
Step 2: N6-(1,2-Dicarboxyethyl)-AMP => AMP. N6-(1,2-Dicarboxyethyl)-AMP <=> Fumarate + AMP (R01083, EC 4.3.2.2). Catalysed by adenylosuccinate lyase: purB.
Step 3: AMP <=> ADP. ATP + AMP <=> 2 ADP (R00127, EC 2.7.4.3). Catalysed by adenylate kinase: adk (PG915_12705).
Step 4: ADP <=> ATP. ATP + NDP <=> ADP + Nucleoside triphosphate (R00331, EC 2.7.4.6). Catalysed by nucleoside-diphosphate kinase: ndk.

[Deoxyribonucleotide biosynthesis, ADP/GDP/CDP/UDP => dATP/dGTP/dCTP/dUTP (module M00053, complete in this genome)]
Step 1: ADP => dADP. dADP + Thioredoxin disulfide + H2O <=> Thioredoxin + ADP (R02017, EC 1.17.4.1). Catalysed by ribonucleoside-diphosphate reductase alpha chain: nrdA (PG915_06985); ribonucleoside-diphosphate reductase beta chain: nrdB (PG915_06980).
Step 2: dADP <=> dATP. ATP + dADP <=> ADP + dATP (R01137, EC 2.7.4.6). Catalysed by nucleoside-diphosphate kinase: ndk.
Step 3: New starting compound: GDP => dGDP. dGDP + Thioredoxin disulfide + H2O <=> GDP + Thioredoxin (R02019, EC 1.17.4.1). Catalysed by ribonucleoside-diphosphate reductase alpha chain: nrdA; ribonucleoside-diphosphate reductase beta chain: nrdB.
Step 4: dGDP <=> dGTP. ATP + dGDP <=> ADP + dGTP (R01857, EC 2.7.4.6). Catalysed by nucleoside-diphosphate kinase: ndk.
Step 5: New starting compound: CDP => dCDP. dCDP + Thioredoxin disulfide + H2O <=> Thioredoxin + CDP (R02024, EC 1.17.4.1). Catalysed by ribonucleoside-diphosphate reductase alpha chain: nrdA; ribonucleoside-diphosphate reductase beta chain: nrdB.
Step 6: dCDP => dCTP. ATP + dCDP <=> ADP + dCTP (R02326, EC 2.7.4.6). Catalysed by nucleoside-diphosphate kinase: ndk.
Step 7: New starting compound: UDP => dUDP. dUDP + Thioredoxin disulfide + H2O <=> Thioredoxin + UDP (R02018, EC 1.17.4.1). Catalysed by ribonucleoside-diphosphate reductase alpha chain: nrdA; ribonucleoside-diphosphate reductase beta chain: nrdB.
Step 8: dUDP => dUTP. ATP + dUDP <=> ADP + dUTP (R02331, EC 2.7.4.6). Catalysed by nucleoside-diphosphate kinase: ndk.

[Guanine ribonucleotide degradation, GMP => Urate (module M00959, complete in this genome)]
Step 1: GMP => Guanosine. GMP + H2O <=> Guanosine + Orthophosphate (R01227, EC 3.1.3.5). Catalysed by 5'-nucleotidase: PG915_23365; 5'/3'-nucleotidase: surE; 5'-nucleotidase / UDP-sugar diphosphatase: ushA.
Step 2: Guanosine <=> Guanine. Guanosine + Orthophosphate <=> Guanine + alpha-D-Ribose 1-phosphate (R02147, EC 2.4.2.1). Catalysed by purine-nucleoside phosphorylase: deoD; purine-nucleoside/S-methyl-5'-thioadenosine phosphorylase / adenosine deaminase: pgeF; purine/pyrimidine-nucleoside phosphorylase: PG915_16775, PG915_24240.
Step 3: Guanine => Xanthine. Guanine + H2O <=> Xanthine + Ammonia (R01676, EC 3.5.4.3). Catalysed by guanine deaminase: guaD (PG915_20950).
Step 4: Xanthine => Urate. Reaction R02103 (xdhA, xdhB), as in step 7 of module M00958.

[Purine degradation, xanthine => urea (module M00546, partly present)]
Step 1: Xanthine => Urate. Reaction R02103 (xdhA, xdhB), as in step 7 of module M00958.
Step 2: Urate => 5-Hydroxyisourate. Reaction R02106 or R09514. No gene is listed for this step.
Step 3: 5-Hydroxyisourate => 5-Hydroxy-2-oxo-4-ureido-2,5-dihydro-1H-imidazole-5-carboxylate. 5-Hydroxyisourate + H2O <=> 5-Hydroxy-2-oxo-4-ureido-2,5-dihydro-1H-imidazole-5-carboxylate (R06601, EC 3.5.2.17). Catalysed by 5-hydroxyisourate hydrolase: uraH (PG915_09710).
Step 4: 5-Hydroxy-2-oxo-4-ureido-2,5-dihydro-1H-imidazole-5-carboxylate => (S)-Allantoin. 5-Hydroxy-2-oxo-4-ureido-2,5-dihydro-1H-imidazole-5-carboxylate <=> (S)-Allantoin + CO2 (R06604, EC 4.1.1.97). Catalysed by 2-oxo-4-hydroxy-4-carboxy-5-ureidoimidazoline decarboxylase: uraD (PG915_09700).
Step 5: (S)-Allantoin <=> Allantoate. (S)-Allantoin + H2O <=> Allantoate (R02425, EC 3.5.2.5). Catalysed by allantoinase: puuE (PG915_09705).
Step 6: Allantoate <=> Urea. Reaction R02422. No gene is listed for this step.

[Further reactions]
* D-Ribose 5-phosphate => 5-Phospho-alpha-D-ribose 1-diphosphate. ATP + D-Ribose 5-phosphate <=> AMP + 5-Phospho-alpha-D-ribose 1-diphosphate (R01049, EC 2.7.6.1). Catalysed by ribose-phosphate pyrophosphokinase: PG915_04810, PG915_06745.
* 1-(5'-Phosphoribosyl)-5-amino-4-imidazolecarboxamide <=> 5-Amino-4-imidazolecarboxyamide. 1-(5'-Phosphoribosyl)-5-amino-4-imidazolecarboxamide + Diphosphate <=> 5-Amino-4-imidazolecarboxyamide + 5-Phospho-alpha-D-ribose 1-diphosphate (R04378, EC 2.4.2.7). Catalysed by adenine phosphoribosyltransferase: apt (PG915_06000).
* AMP => Adenine. AMP + H2O <=> Adenine + D-Ribose 5-phosphate (R00182, EC 3.2.2.4). Catalysed by pyrimidine/purine-5'-nucleotide nucleosidase: ppnN (PG915_13170).
* Adenine => Hypoxanthine. Adenine + H2O <=> Hypoxanthine + Ammonia (R01244, EC 3.5.4.2). Catalysed by adenine deaminase: PG915_16750.
* Hypoxanthine => IMP. IMP + Diphosphate <=> Hypoxanthine + 5-Phospho-alpha-D-ribose 1-diphosphate (R01132, EC 2.4.2.8). Catalysed by hypoxanthine phosphoribosyltransferase: hpt (PG915_02855), PG915_19090.
* Adenine <=> Deoxyadenosine. Deoxyadenosine + Orthophosphate <=> Adenine + 2-Deoxy-D-ribose 1-phosphate (R02557, EC 2.4.2.1). Catalysed by purine-nucleoside phosphorylase: deoD.
* dAMP <=> dADP. ATP + dAMP <=> ADP + dADP (R01547, EC 2.7.4.3). Catalysed by adenylate kinase: adk.
* dAMP <=> Deoxyadenosine. dAMP + H2O <=> Deoxyadenosine + Orthophosphate (R02088, EC 3.1.3.5, 3.1.3.89). Catalysed by 5'-nucleotidase: PG915_23365; 5'/3'-nucleotidase: surE; 5'-deoxynucleotidase: yfbR (PG915_05070); 5'-nucleotidase / UDP-sugar diphosphatase: ushA.
* Deoxyadenosine => Deoxyinosine. Deoxyadenosine + H2O <=> Deoxyinosine + Ammonia (R02556, EC 3.5.4.4). Catalysed by adenosine deaminase: add.
* Deoxyinosine <=> Hypoxanthine. Deoxyinosine + Orthophosphate <=> Hypoxanthine + 2-Deoxy-D-ribose 1-phosphate (R02748, EC 2.4.2.1). Catalysed by purine-nucleoside phosphorylase: deoD.
* AMP <=> Adenine. AMP + Diphosphate <=> Adenine + 5-Phospho-alpha-D-ribose 1-diphosphate (R00190, EC 2.4.2.7). Catalysed by adenine phosphoribosyltransferase: apt.
* Inosine <=> IMP. ATP + Inosine <=> ADP + IMP (R01131, EC 2.7.1.73). Catalysed by inosine kinase: PG915_11130, PG915_23625.
* Adenosine <=> Adenine. Adenosine + Orthophosphate <=> Adenine + alpha-D-Ribose 1-phosphate (R01561, EC 2.4.2.1). Catalysed by purine-nucleoside phosphorylase: deoD; purine-nucleoside/S-methyl-5'-thioadenosine phosphorylase / adenosine deaminase: pgeF; purine/pyrimidine-nucleoside phosphorylase: PG915_16775, PG915_24240.
* Xanthine => Xanthosine 5'-phosphate. Xanthosine 5'-phosphate + Diphosphate <=> Xanthine + 5-Phospho-alpha-D-ribose 1-diphosphate (R02142, EC 2.4.2.22, 2.4.2.8). Catalysed by hypoxanthine phosphoribosyltransferase: hpt, PG915_19090; xanthine phosphoribosyltransferase: gpt (PG915_12480).
* Xanthosine 5'-phosphate => Xanthosine. Xanthosine 5'-phosphate + H2O <=> Xanthosine + Orthophosphate (R02719, EC 3.1.3.5). Catalysed by 5'-nucleotidase: PG915_23365; 5'/3'-nucleotidase: surE; 5'-nucleotidase / UDP-sugar diphosphatase: ushA.
* Xanthosine <=> Xanthine. Xanthosine + Orthophosphate <=> Xanthine + alpha-D-Ribose 1-phosphate (R02297, EC 2.4.2.1). Catalysed by purine-nucleoside phosphorylase: deoD; purine/pyrimidine-nucleoside phosphorylase: PG915_16775, PG915_24240.
* (S)-Ureidoglycolate <=> Urea + Glyoxylate. (S)-Ureidoglycolate <=> Glyoxylate + Urea (R00776, EC 4.3.2.3). Catalysed by ureidoglycolate lyase: PG915_09690.
* Urea => HCO3- + Ammonia. Urea + 2 H2O <=> HCO3- + 2 Ammonia (R13420, EC 3.5.1.5). Catalysed by urease subunit alpha: ureC (PG915_16950); urease subunit beta: PG915_16955; urease subunit gamma: ureA (PG915_16960).
* Carbamoyl phosphate => HCO3- + Ammonia. ATP + Ammonia + HCO3- <=> ADP + Carbamoyl phosphate + H2O (R00150, EC 2.7.2.2). Catalysed by carbamate kinase: arcC (PG915_05255).
* P1,P4-Bis(5'-adenosyl)tetraphosphate => ADP. P1,P4-Bis(5'-adenosyl)tetraphosphate + H2O <=> 2 ADP (R00125, EC 3.6.1.41). Catalysed by bis(5'-nucleosyl)-tetraphosphatase (symmetrical): apaH (PG915_13925).
* ATP => AMP. ATP + H2O <=> AMP + Diphosphate (R00087, EC 3.6.1.9). Catalysed by nucleoside triphosphate diphosphatase: mazG (PG915_14340).
* ATP => 3',5'-Cyclic AMP. ATP <=> 3',5'-Cyclic AMP + Diphosphate (R00089, EC 4.6.1.1). Catalysed by adenylate cyclase, class 1: PG915_01275.
* 3',5'-Cyclic AMP => AMP. 3',5'-Cyclic AMP + H2O <=> AMP (R00191, EC 3.1.4.53). Catalysed by 3',5'-cyclic-AMP phosphodiesterase: cpdA (PG915_02905).
* ATP => dATP. ATP + Formate <=> dATP + CO2 + H2O (R11634, EC 1.1.98.6). Catalysed by ribonucleoside-triphosphate reductase (formate): nrdD (PG915_23200).
* GMP => IMP. IMP + Ammonia + NADP+ <=> GMP + NADPH + H+ (R01134, EC 1.7.1.7). Catalysed by GMP reductase: PG915_23740.
* GMP <=> Guanosine. ATP + Guanosine <=> ADP + GMP (R01228, EC 2.7.1.73). Catalysed by inosine kinase: PG915_11130, PG915_23625.
* Guanine => GMP. GMP + Diphosphate <=> Guanine + 5-Phospho-alpha-D-ribose 1-diphosphate (R01229, EC 2.4.2.22, 2.4.2.8). Catalysed by hypoxanthine phosphoribosyltransferase: hpt, PG915_19090; xanthine phosphoribosyltransferase: gpt.
* dGTP => dGMP. dGTP + H2O <=> dGMP + Diphosphate (R01855, EC 3.6.1.-). Catalysed by XTP/dITP diphosphohydrolase: PG915_02680.
* dGMP <=> Deoxyguanosine. dGMP + H2O <=> Deoxyguanosine + Orthophosphate (R01968, EC 3.1.3.5, 3.1.3.89). Catalysed by 5'-nucleotidase: PG915_23365; 5'/3'-nucleotidase: surE; 5'-deoxynucleotidase: yfbR; 5'-nucleotidase / UDP-sugar diphosphatase: ushA.
* dGMP <=> dGDP. ATP + dGMP <=> ADP + dGDP (R02090, EC 2.7.4.8). Catalysed by guanylate kinase: gmk.
* N6-Succino-2-amino-2'-deoxyadenylate => dZMP. N6-Succino-2-amino-2'-deoxyadenylate <=> dZMP + Fumarate (R12851, EC 4.3.2.2). Catalysed by adenylosuccinate lyase: purB.
* dZMP => dZDP. dZMP + ATP <=> dZDP + ADP (R12852, EC 2.7.4.8). Catalysed by guanylate kinase: gmk.
* dZDP => dZTP. dZDP + ATP <=> dZTP + ADP (R12853, EC 2.7.4.6). Catalysed by nucleoside-diphosphate kinase: ndk.
* Deoxyguanosine <=> Guanine. Deoxyguanosine + Orthophosphate <=> Guanine + 2-Deoxy-D-ribose 1-phosphate (R01969, EC 2.4.2.1). Catalysed by purine-nucleoside phosphorylase: deoD.
* dGTP => Deoxyguanosine. dGTP + H2O <=> Deoxyguanosine + Triphosphate (R01856, EC 3.1.5.1). Catalysed by dGTPase: PG915_05065.
* GTP => GMP. GTP + H2O <=> GMP + Diphosphate (R00426, EC 3.6.1.9). Catalysed by nucleoside triphosphate diphosphatase: mazG.
* GTP => Guanosine 3'-diphosphate 5'-triphosphate. ATP + GTP <=> AMP + Guanosine 3'-diphosphate 5'-triphosphate (R00429, EC 2.7.6.5). Catalysed by GTP pyrophosphokinase: relA (PG915_14345); GTP diphosphokinase / guanosine-3',5'-bis(diphosphate) 3'-diphosphatase: spoT (PG915_01690).
* Guanosine 3'-diphosphate 5'-triphosphate <=> Guanosine 3',5'-bis(diphosphate). Guanosine 3'-diphosphate 5'-triphosphate + H2O <=> Guanosine 3',5'-bis(diphosphate) + Orthophosphate (R03409, EC 3.6.1.11, 3.6.1.40). Catalysed by exopolyphosphatase / guanosine-5'-triphosphate,3'-diphosphate pyrophosphatase: gppA (PG915_01180), ppx (PG915_03670).
* Guanosine 3',5'-bis(diphosphate) <=> GDP. Guanosine 3',5'-bis(diphosphate) + H2O <=> GDP + Diphosphate (R00336, EC 3.1.7.2). Catalysed by GTP diphosphokinase / guanosine-3',5'-bis(diphosphate) 3'-diphosphatase: spoT.
* GTP => 3',5'-Cyclic GMP. GTP <=> 3',5'-Cyclic GMP + Diphosphate (R00434, EC 4.6.1.1). Catalysed by adenylate cyclase, class 1: PG915_01275.
* GTP => dGTP. GTP + Formate <=> dGTP + CO2 + H2O (R11633, EC 1.1.98.6). Catalysed by ribonucleoside-triphosphate reductase (formate): nrdD.
* ITP => IDP. ITP + H2O <=> IDP + Orthophosphate (R00719, EC 3.6.1.73). Catalysed by inosine/xanthosine triphosphatase: yjjX (PG915_03540).
* IDP <=> ITP. ATP + IDP <=> ADP + ITP (R00722, EC 2.7.4.6). Catalysed by nucleoside-diphosphate kinase: ndk.
* ITP => IMP. ITP + H2O <=> IMP + Diphosphate (R00720, EC 3.6.1.66). Catalysed by XTP/dITP diphosphohydrolase: PG915_02680; nucleoside triphosphate diphosphatase: mazG.
* ADP-ribose => D-Ribose 5-phosphate. ADP-ribose + H2O <=> AMP + D-Ribose 5-phosphate (R01054, EC 3.6.1.13, 3.6.1.-). Catalysed by ADP-ribose diphosphatase: nudF (PG915_02895), PG915_22240; ADP compounds hydrolase: nudE (PG915_16000).
* alpha-D-Ribose 1-phosphate <=> D-Ribose 5-phosphate (R01057, EC 5.4.2.2, 5.4.2.7). Catalysed by phosphoglucomutase: pgm (PG915_13200); phosphopentomutase: PG915_13340.
* XTP => Xanthosine 5'-phosphate. XTP + H2O <=> Xanthosine 5'-phosphate + Diphosphate (R02720, EC 3.6.1.66). Catalysed by XTP/dITP diphosphohydrolase: PG915_02680.
* dIDP <=> dITP. ATP + dIDP <=> ADP + dITP (R03530, EC 2.7.4.6). Catalysed by nucleoside-diphosphate kinase: ndk.
* dITP => 2'-Deoxyinosine 5'-phosphate. dITP + H2O <=> 2'-Deoxyinosine 5'-phosphate + Diphosphate (R03531, EC 3.6.1.66). Catalysed by XTP/dITP diphosphohydrolase: PG915_02680.
* 2',3'-Cyclic AMP => 3'-AMP. 2',3'-Cyclic AMP + H2O <=> 3'-AMP (R03537, EC 3.1.4.16). Catalysed by 2',3'-cyclic-nucleotide 2'-phosphodiesterase / 3'-nucleotidase: cpdB (PG915_15215).
* 3'-AMP => Adenosine. 3'-AMP + H2O <=> Adenosine + Orthophosphate (R01562, EC 3.1.3.6). Catalysed by 2',3'-cyclic-nucleotide 2'-phosphodiesterase / 3'-nucleotidase: cpdB; 5'/3'-nucleotidase: surE.
* 2',3'-Cyclic GMP => Guanosine 3'-phosphate. 2',3'-Cyclic GMP + H2O <=> Guanosine 3'-phosphate (R05135, EC 3.1.4.16). Catalysed by 2',3'-cyclic-nucleotide 2'-phosphodiesterase / 3'-nucleotidase: cpdB.
* Guanosine 3'-phosphate => Guanosine. Guanosine 3'-phosphate + H2O <=> Guanosine + Orthophosphate (R02148, EC 3.1.3.6). Catalysed by 2',3'-cyclic-nucleotide 2'-phosphodiesterase / 3'-nucleotidase: cpdB; 5'/3'-nucleotidase: surE.
* Sulfate => Adenylyl sulfate. ATP + Sulfate <=> Diphosphate + Adenylyl sulfate (R00529, EC 2.7.7.4). Catalysed by sulfate adenylyltransferase subunit 1: cysN (PG915_01870), cysN (PG915_15200); sulfate adenylyltransferase subunit 2: cysD (PG915_01880), cysD (PG915_15205).
* Adenylyl sulfate => 3'-Phosphoadenylyl sulfate. ATP + Adenylyl sulfate <=> ADP + 3'-Phosphoadenylyl sulfate (R00509, EC 2.7.1.25). Catalysed by adenylylsulfate kinase: cysC (PG915_01860), cysC (PG915_15190).

[Modules complete in this genome]
* De novo purine biosynthesis, PRPP + glutamine => IMP (M00048)
* Adenine ribonucleotide biosynthesis, IMP => ADP,ATP (M00049)
* Guanine ribonucleotide biosynthesis, IMP => GDP,GTP (M00050)
* Deoxyribonucleotide biosynthesis, ADP/GDP/CDP/UDP => dATP/dGTP/dCTP/dUTP (M00053)
* PRPP biosynthesis, ribose-5P => PRPP (M00005)
* Guanine ribonucleotide degradation, GMP => Urate (M00959)
* Adenine ribonucleotide degradation, AMP => Urate (M00958)
